Organism: Trueperella pyogenes TP6375, genome GCF_000612055.1 (Actinomycetota); 2 of 3 orthologous groups of one pathway present.

- LipA, Lipoate synthase (COG0320; EC 2.8.1.8): CQ11_RS05200 (WP_025296323.1, 345 aa)
  [[Fe-S] cluster scaffold protein carrying a second [4Fe-4S](2+) cluster] + N(6)-octanoyl-L-lysyl-[protein] + 2 oxidized [2Fe-2S]-[ferredoxin] + 2 S-adenosyl-L-methionine + 4 H(+) = [[Fe-S] cluster scaffold protein] + N(6)-[(R)-dihydrolipoyl]-L-lysyl-[protein] + 4 Fe(3+) + 2 hydrogen sulfide + 2 5'-deoxyadenosine + 2 L-methionine + 2 reduced [2Fe-2S]-[ferredoxin]
- LipB, Lipoate-protein ligase B (COG0321; EC 2.3.1.181): CQ11_RS05195 (WP_025296322.1, 259 aa)
  octanoyl-[ACP] + L-lysyl-[protein] = N(6)-octanoyl-L-lysyl-[protein] + holo-[ACP] + H(+)
Not found in this genome: LplA (COG0095)

Pathway or system: Lipoate biosynthesis.
